Organism: Homo sapiens
Evidence: text mining, prediction, high-throughput screens or automatic expansion of pathway diagrams; not curated as such by hand

Text-mined or predicted regulation:
- ATF1 (Cyclic AMP-dependent transcription factor ATF-1) induces transcription of [this gene product] [GEREDB; PMID 15913451, 18638447]
- CDX1 (Homeobox protein CDX-1) induces transcription of [this gene product] [ExTRI; PMID 18005670]
- GATA6 (Transcription factor GATA-6) induces transcription of [this gene product] [ExTRI; PMID 18454176]
- MEF2B (Myocyte-specific enhancer factor 2B) induces transcription of [this gene product] [GEREDB; PMID 18638447]
- NFE2L2 (Nuclear factor erythroid 2-related factor 2) induces transcription of [this gene product] [ExTRI; PMID 20347035]
- NFKB1 complex induces transcription of [this gene product] [ExTRI; PMID 23071493]
- NFKB1+NFKB2 complex induces transcription of [this gene product] [ExTRI; PMID 23071493]
- NFKB1+REL complex induces transcription of [this gene product] [ExTRI; PMID 23071493]
- NFKB1+RELA complex induces transcription of [this gene product] [ExTRI; PMID 23071493]
- NFKB1+RELB complex induces transcription of [this gene product] [ExTRI; PMID 23071493]
- NFKB2 complex induces transcription of [this gene product] [ExTRI; PMID 23071493]
- NFKB2+REL complex induces transcription of [this gene product] [ExTRI; PMID 23071493]
- NFKB2+RELA complex induces transcription of [this gene product] [ExTRI; PMID 23071493]
- NFKB2+RELB complex induces transcription of [this gene product] [ExTRI; PMID 23071493]
- PITX2 (Pituitary homeobox 2) induces transcription of [this gene product] [ExTRI; PMID 22120521]
- REL complex induces transcription of [this gene product] [ExTRI; PMID 23071493]
- RELA complex induces transcription of [this gene product] [ExTRI; PMID 23071493]
- RELA+RELB complex induces transcription of [this gene product] [ExTRI; PMID 23071493]
- RELB complex induces transcription of [this gene product] [ExTRI; PMID 23071493]
- REL+RELA complex induces transcription of [this gene product] [ExTRI; PMID 23071493]
- REL+RELB complex induces transcription of [this gene product] [ExTRI; PMID 23071493]
- SP1 (Transcription factor Sp1) induces transcription of [this gene product] [ExTRI; PMID 18454179]
- THRA (Thyroid hormone receptor alpha) represses transcription of [this gene product] [GEREDB; PMID 20414976]
- Transcription factors without a cited paper, each regulates transcription of [this gene product]: AR, PPARA [RegNetwork, TRED, DoRothEA confidence D]; CEBPA, GATA2 [PAZAR, DoRothEA confidence D]

Target: NOX1
Identifier: Q9Y5S8
Protein name: NADPH oxidase 1